EMBL GEMs Planococcus kocurii ATCC 43650: Nucleotides and nucleic acids
Organism: Planococcus kocurii ATCC 43650
13 reactions and 8 genes.
The model file names no subsystems; reactions are grouped by the subsystem or pathway that their identifiers have in BiGG, VMH, KEGG or MetaCyc, so a group may be only a fragment of its pathway.

reaction | equation | compartment | EC | gene rule | PMID
3NUCLE1: 3  nucleotidase  3  AMP | H2O + 3'-AMP -> Adenosine + Phosphate | cytosol | 3.1.3.6 | WP_058384522.1 | -
3NUCLE2: 3  nucleotidase  3  UMP | H2O + 3'-UMP -> Phosphate + Uridine | cytosol | 3.1.3.6 | WP_058384522.1 | -
3NUCLE3: 3  nucleotidase  3  cMP | H2O + 3'-cmp -> Cytidine + Phosphate | cytosol | 3.1.3.6 | WP_058384522.1 | -
3NUCLE4: 3  nucleotidase  guanosine 3  phosphate | H2O + 3'-GMP -> Guanosine + Phosphate | cytosol | 3.1.3.6 | WP_058384522.1 | -
ADADir: Deoxycytidine kinase | ATP + Deoxycytidine -> ADP + DCMP + H+ | cytosol | 2.7.1.145, 2.7.1.213, 2.7.1.74 | WP_058383834.1 | -
DINSK: Deoxyinosine kinase | ATP + Deoxyinosine -> ADP + DIMP | cytosol | - | WP_058383835.1 | -
NADK1: NAD kinase  GTP | GTP + NAD+ -> GDP + H+ + NADP+ | cytosol | 2.7.1.23 | WP_058384754.1 | -
NADK2: NAD kinase  dATP | DATP + NAD+ -> DADP + H+ + NADP+ | cytosol | 2.7.1.23 | WP_058384754.1 | -
NADK3: NAD kinase  dGTP | DGTP + NAD+ -> DGDP + H+ + NADP+ | cytosol | 2.7.1.23 | WP_058384754.1 | -
NADK4: NAD kinase  dCTP | DCTP + NAD+ -> DCDP + H+ + NADP+ | cytosol | 2.7.1.23 | WP_058384754.1 | -
NADK5: NAD kinase  dTTP | DTTP + NAD+ -> DTDP + H+ + NADP+ | cytosol | 2.7.1.23 | WP_058384754.1 | -
PRFGS_1: Phosphoribosylformylglycinamidine synthase | ATP + N2-Formyl-N1-(5-phospho-D-ribosyl)glycinamide + L-Glutamine + H2O -> ADP + 2-(Formamido)-N1-(5-phospho-D-ribosyl)acetamidine + L-Glutamate + 2 H+ + Phosphate | cytosol | 6.3.5.3 | WP_049695147.1 and WP_058386058.1 and WP_058386059.1 | -
PRAIS_1: Phosphoribosylaminoimidazole synthetase | ATP + 2-(Formamido)-N1-(5-phospho-D-ribosyl)acetamidine -> ADP + 5-amino-1-(5-phospho-D-ribosyl)imidazole + H+ + Phosphate | cytosol | 6.3.3.1 | WP_058386056.1 | -